Organism: Halalkalibacillus sediminis. Proteins placed by automatic annotation (unreviewed entries).

Member: glucose-6-phosphate isomerase (EC 5.3.1.9). Genes: pgi (CEY16_08260, A0A2I0QUC2)
  alpha-D-glucose 6-phosphate = beta-D-fructose 6-phosphate [RHEA:11816]
Member: triose-phosphate isomerase (EC 5.3.1.1). Genes: tpiA (CEY16_08925, A0A2I0QUK5)
  D-glyceraldehyde 3-phosphate = dihydroxyacetone phosphate [RHEA:18585]
Member: phosphoenolpyruvate carboxykinase (ATP) (EC 4.1.1.49). Genes: pckA (CEY16_09520, A0A2I0QUW9)
  oxaloacetate + ATP = phosphoenolpyruvate + ADP + CO2 [RHEA:18617]
Member: L-serine ammonia-lyase (EC 4.3.1.17). Genes: sdaAB (CEY16_02165, A0A2I0QW64)
  L-serine = pyruvate + NH4(+) [RHEA:19169]

Pathway: gluconeogenesis (carbohydrate biosynthesis) in Halalkalibacillus sediminis.
